Biotin biosynthesis in Legionella lansingensis

Class: Cofactor biosynthesis. Proteins placed by automatic annotation (unreviewed entries).

Sub-pathway: 7,8-diaminononanoate from 8-amino-7-oxononanoate (SAM route)
Step 1 of 1: adenosylmethionine--8-amino-7-oxononanoate transaminase (EC 2.6.1.62). Genes: bioA (Llan_0810, A0A0W0VTN1)
  (8S)-8-amino-7-oxononanoate + S-adenosyl-L-methionine = S-adenosyl-4-methylsulfanyl-2-oxobutanoate + (7R,8S)-7,8-diammoniononanoate [RHEA:16861]

Sub-pathway: biotin from 7,8-diaminononanoate
Step 1 of 2: dethiobiotin synthase (EC 6.3.3.3). Genes: bioD (Llan_0806, A0A0W0VTE7)
  (7R,8S)-7,8-diammoniononanoate + CO2 + ATP = (4R,5S)-dethiobiotin + ADP + phosphate + 3 H(+) [RHEA:15805]
Step 2 of 2: biotin synthase (EC 2.8.1.6). Genes: bioB (Llan_0809, A0A0W0VTS5)
  (4R,5S)-dethiobiotin + (sulfur carrier)-SH + 2 reduced [2Fe-2S]-[ferredoxin] + 2 S-adenosyl-L-methionine = (sulfur carrier)-H + biotin + 2 5'-deoxyadenosine + 2 L-methionine + 2 oxidized [2Fe-2S]-[ferredoxin] [RHEA:22060]

Not placed at a step:
Member: malonyl-[acyl-carrier protein] O-methyltransferase (EC 2.1.1.197). Genes: bioC (Llan_1541, A0A0W0VN97)
  malonyl-[ACP] + S-adenosyl-L-methionine = malonyl-[ACP] methyl ester + S-adenosyl-L-homocysteine [RHEA:17105]
